EMBL GEMs Caldanaerobius polysaccharolyticus DSM 13641: Amino Acid Metabolism
Organism: Caldanaerobius polysaccharolyticus DSM 13641
4 reactions and 5 genes.
The model file names no subsystems; reactions are grouped by the subsystem or pathway that their identifiers have in BiGG, VMH, KEGG or MetaCyc, so a group may be only a fragment of its pathway.

1. Phenylacetate-CoA ligase (hydroxyphenylacetate), EC 6.2.1.-
   ATP + CoA + 4-Hydroxyphenylacetate → AMP + Diphosphate + 4 Hydroxyphenylacetyl CoA C29H42N7O18P3S  (cytosol)
   Genes: WP_026485813.1

2. Phenylacetate-CoA ligase (indoleacetate)
   ATP + CoA + Indole 3 acetate → AMP + Diphosphate + S-2-(indol-3-yl)acetyl-CoA  (cytosol)
   Genes: WP_026485813.1

3. Pyridoxal-5-phosphate synthase
   Glyceraldehyde 3-phosphate + L-Glutamine + Alpha-D-Ribose 5-phosphate → L-Glutamate + H+ + 3 H2O + Phosphate + Pyridoxal 5'-phosphate  (cytosol)
   Genes: WP_026486074.1 and WP_026486075.1

4. Ornithine transacetylase, EC 2.3.1.35
   N2-Acetyl-L-ornithine + L-Glutamate ⇌ N-Acetyl-L-glutamate + Ornithine  (cytosol)
   Genes: WP_026485822.1 or WP_051585874.1

Genes: WP_026485822.1, WP_051585874.1, WP_026485813.1, WP_026486074.1, WP_026486075.1